Valine, leucine and isoleucine biosynthesis in Xanthomonas phaseoli pv. manihotis str. CIO151
Subsystem of Xam_void_CSM_workspace (davidoctaviobotero/Xpm_metabolic_model), a genome-scale metabolic model of Xanthomonas phaseoli pv. manihotis str. CIO151. It holds 5 reactions and 3 genes.
The model file names no subsystems; reactions are grouped by the subsystem or pathway that their identifiers have in BiGG, VMH, KEGG or MetaCyc, so a group may be only a fragment of its pathway.

1. Acetolactate synthase, 2-Aceto-2-hydroxybutanoate forming, EC 2.2.1.6
   (S)-2-Aceto-2-hydroxybutanoate + Thiamine diphosphate <-> 2-Oxobutanoate + 2-(alpha-Hydroxyethyl)thiamine diphosphate  (cytosol)
   Genes: (1185660.4.peg.3281 and unknown gene) or 1185660.4.peg.3282

2. Ketol-acid reductoisomerase, EC 1.1.1.86, 5.4.99.3
   (S)-2-Aceto-2-hydroxybutanoate <-> (R)-3-Hydroxy-3-methyl-2-oxopentanoate  (cytosol)
   Genes: 1185660.4.peg.3280 or 1185660.4.peg.3280

3. Ketol-acid reductoisomerase, (R)-2,3-Dihydroxy-3-methylpentanoate forming, EC 1.1.1.86
   H+ + NADPH + (R)-3-Hydroxy-3-methyl-2-oxopentanoate <-> NADP+ + (R)-2,3-Dihydroxy-3-methylpentanoate  (cytosol)
   Genes: 1185660.4.peg.3280 or 1185660.4.peg.3280

4. Ketol-acid reductoisomerase, (R)-2,3-Dihydroxy-3-methylbutanoate forming, EC 1.1.1.86
   NADP+ + (R)-2,3-Dihydroxy-3-methylbutanoate <-> H+ + NADPH + 3-Hydroxy-3-methyl-2-oxobutanoic acid  (cytosol)
   Genes: 1185660.4.peg.3280 or 1185660.4.peg.3280

5. Ketol-acid reductoisomerase,  3-Hydroxy-3-methyl-2-oxobutanoic acid forming, EC 1.1.1.86, 5.4.99.3
   (S)-2-Acetolactate <-> 3-Hydroxy-3-methyl-2-oxobutanoic acid  (cytosol)
   Genes: 1185660.4.peg.3280

Genes: 1185660.4.peg.3281, 1185660.4.peg.3282, 1185660.4.peg.3280